One subsystem of EMBL GEMs Pricia antarctica DSM 23421, a genome-scale metabolic model of Pricia antarctica DSM 23421: 6 reactions and 2 genes.
The model file names no subsystems; reactions are grouped by the subsystem or pathway that their identifiers have in BiGG, VMH, KEGG or MetaCyc, so a group may be only a fragment of its pathway.

1. Benzoate 1,2-dioxygenase, EC 1.14.12.10
   H+ + NADH + O2 + Benzoate -> NAD+ + Cis-1,2-Dihydroxycyclohexa-3,5-diene-1-carboxylate  (cytosol)

2. 1,2-dihydrodihydroxybenzoate dehydrogenase, EC 1.3.1.25
   NAD+ + Cis-1,2-Dihydroxycyclohexa-3,5-diene-1-carboxylate -> CO2 + NADH + Catechol  (cytosol)

3. Catechol 1,2-dioxygenase;, EC 1.13.11.1
   O2 + Catechol -> 2 H+ + Cis,cis-Muconate  (cytosol)
   Genes: WP_091870720.1

4. Muconate cycloisomerase, EC 5.5.1.1
   H+ + Cis,cis-Muconate <-> Mucolactone  (cytosol)

5. Mucolactone isomerase, EC 5.3.3.4
   Mucolactone <-> 5-Oxo-4,5-dihydrofuran-2-acetate  (cytosol)

6. 3-oxoadipate enol-lactone hydrolase, EC 3.1.1.24
   H2O + 5-Oxo-4,5-dihydrofuran-2-acetate -> H+ + 3-Oxoadipate  (cytosol)
   Genes: WP_091872543.1

Subsystem: Aromatic Compounds Degradation, B Ketoadipate pathway